Phosphatidylglycerol biosynthesis in Pseudooceanicola sediminis

Class: Phospholipid metabolism. Proteins placed by automatic annotation (unreviewed entries).

Sub-pathway: phosphatidylglycerol from CDP-diacylglycerol
Step 2 of 2: phosphatidylglycerophosphatase (EC 3.1.3.27). Genes: DL237_05385 (A0A399J2Q8)
  a 1,2-diacyl-sn-glycero-3-phospho-(1'-sn-glycero-3'-phosphate) + H2O = a 1,2-diacyl-sn-glycero-3-phospho-(1'-sn-glycerol) + phosphate [RHEA:33751]
